Organism: Pan paniscus. Proteins placed by automatic annotation (unreviewed entries).

Sub-pathway: nicotinamide D-ribonucleotide from 5-phospho-alpha-D-ribose 1-diphosphate and nicotinamide
Step 1 of 1: nicotinamide phosphoribosyltransferase (EC 2.4.2.12). Genes: ENSPPAG00000032518.1 (A0A2R9AMY4), ENSPPAG00000041053.1 (A0A2R9C3V3)
  beta-nicotinamide D-ribonucleotide + diphosphate = 5-phospho-alpha-D-ribose 1-diphosphate + nicotinamide + H(+) [RHEA:16149]

Sub-pathway: nicotinate D-ribonucleotide from nicotinate
Step 1 of 1: nicotinate phosphoribosyltransferase (EC 6.3.4.21). Genes: ENSPPAG00000019348.1 (A0A2R8ZPA0)
  5-phospho-alpha-D-ribose 1-diphosphate + nicotinate + ATP + H2O = nicotinate beta-D-ribonucleotide + ADP + phosphate + diphosphate [RHEA:36163]

Sub-pathway: quinolinate from L-kynurenine
Step 1 of 3: kynurenine 3-monooxygenase (EC 1.14.13.9). Genes: KMO (A0A2R9ADQ9)
  L-kynurenine + NADPH + O2 + H(+) = 3-hydroxy-L-kynurenine + NADP(+) + H2O [RHEA:20545]
Step 2 of 3: kynureninase (EC 3.7.1.3). Genes: KYNU (A0A2R8ZA49)
  L-kynurenine + H2O = anthranilate + L-alanine + H(+) [RHEA:16813]
  3-hydroxy-L-kynurenine + H2O = 3-hydroxyanthranilate + L-alanine + H(+) [RHEA:25143]
Step 3 of 3: 3-hydroxyanthranilate 3,4-dioxygenase (EC 1.13.11.6). Genes: HAAO (A0A2R8Z9N2)
  3-hydroxyanthranilate + O2 = (2Z,4Z)-2-amino-3-carboxymuconate 6-semialdehyde [RHEA:17953]

Sub-pathway: nicotinate D-ribonucleotide from quinolinate
Step 1 of 1: nicotinate-nucleotide diphosphorylase (carboxylating) (EC 2.4.2.19). Genes: ENSPPAG00000038641.1 (A0A2R9BY11)
  nicotinate beta-D-ribonucleotide + CO2 + diphosphate = quinolinate + 5-phospho-alpha-D-ribose 1-diphosphate + 2 H(+) [RHEA:12733]

Sub-pathway: deamido-NAD(+) from nicotinate D-ribonucleotide
Step 1 of 1: nicotinate-nucleotide adenylyltransferase (EC 2.7.7.18); nicotinamide-nucleotide adenylyltransferase (EC 2.7.7.1). Genes: ENSPPAG00000025642.1 (A0A2R8ZV83), ENSPPAG00000040815.1 (A0A2R9C2A2), ENSPPAG00000041772.1 (A0A2R9CIT2)
  nicotinate beta-D-ribonucleotide + ATP + H(+) = deamido-NAD(+) + diphosphate [RHEA:22860]
  beta-nicotinamide D-ribonucleotide + ATP + H(+) = diphosphate + NAD(+) [RHEA:21360]

Sub-pathway: NAD(+) from deamido-NAD(+) (L-Gln route)
Step 1 of 1: NAD(+) synthase (glutamine-hydrolyzing) (EC 6.3.5.1). Genes: ENSPPAG00000001380.1 (A0A2R8Z6M8)
  deamido-NAD(+) + L-glutamine + ATP + H2O = L-glutamate + AMP + diphosphate + NAD(+) + H(+) [RHEA:24384]

Pathway: NAD(+) biosynthesis (cofactor biosynthesis) in Pan paniscus.
